Base excision repair - Ostreococcus lucimarinus
KEGG pathway olu03410
Organism: Ostreococcus lucimarinus (Eukaryotes > Plants > Green algae > Mamiellophyceae)
Genes are placed on KEGG's reference pathway by orthology. The organism may not use every step.
Class: Genetic Information Processing > Replication and repair

Genes
OSTLU_4304: predicted protein [K03660; EC 3.2.2.-, 4.2.99.18]
OSTLU_43577: predicted protein [K10773; EC 3.2.2.-, 4.2.99.18]
OSTLU_9118: predicted protein [K10773; EC 3.2.2.-, 4.2.99.18]
OSTLU_94976: predicted protein [K03648; EC 3.2.2.27]
OSTLU_43811: predicted protein [K03575; EC 3.2.2.31]
OSTLU_33300: predicted protein [K10801; EC 3.2.2.-]
OSTLU_17228: predicted protein [K10801; EC 3.2.2.-]
OSTLU_36556: predicted protein [K10801; EC 3.2.2.-]
OSTLU_32206: predicted protein [K08073; EC 3.1.3.32, 2.7.1.78]
OSTLU_34689: predicted protein [K02330; EC 2.7.7.7, 4.2.99.-]
OSTLU_44713: predicted protein [K02327; EC 2.7.7.7]
OSTLU_26670: predicted protein [K02328]
OSTLU_32665: predicted protein [K03505]
OSTLU_150: predicted protein [K02324; EC 2.7.7.7]
OSTLU_42820: predicted protein [K02325; EC 2.7.7.7]
OSTLU_3761: predicted protein [K02325; EC 2.7.7.7]
OSTLU_32755: predicted protein [K02326; EC 2.7.7.7]
OSTLU_19031: predicted protein [K03506; EC 2.7.7.7]
OSTLU_41357: predicted protein [K04802]
OSTLU_30204: predicted protein [K10754]
OSTLU_35082: predicted protein [K10755]
OSTLU_39197: predicted protein [K10755]
rfc5 (OSTLU_119614): replication factor C subunit 5 (36kDa), probable [K10756]
OSTLU_38748: predicted protein [K10756]
OSTLU_42373: predicted protein [K04799; EC 3.1.-.-]
OSTLU_16988: predicted protein [K10747; EC 6.5.1.1, 6.5.1.6, 6.5.1.7]
OSTLU_4352: predicted protein [K10563; EC 3.2.2.23, 4.2.99.18]
OSTLU_5808: predicted protein [K01142; EC 3.1.11.2]
OSTLU_5639: predicted protein [K01142; EC 3.1.11.2]
OSTLU_34610: predicted protein [K02335; EC 2.7.7.7]
